Pathway: Lysosome - Methylobacterium phyllosphaerae
KEGG pathway mphy04142
Organism: Methylobacterium phyllosphaerae (Prokaryotes > Bacteria > Alphaproteobacteria > Methylobacterium)
Derived from the reference map by orthology, which does not show that the pathway is active here.
Class: Cellular Processes > Transport and catabolism

Lysosomes are membrane-delimited organelles in animal cells serving as the cell's main digestive compartment to which all sorts of macromolecules are delivered for degradation. They contain more than 40 hydrolases in an acidic environment (pH of about 5). After synthesis in the ER, lysosomal enzymes are decorated with mannose-6-phosphate residues, which are recognized by mannose-6-phosphate receptors in the trans-Golgi network. They are packaged into clathrin-coated vesicles and are transported to late endosomes. Substances for digestion are acquired by the lysosomes via a series of processes including endocytosis, phagocytosis, and autophagy.

## Genes
- MCBMB27_02693: sulfatase-modifying factor 1 [K13444; EC 1.8.3.7]
- MCBMB27_05172: beta-mannosidase [K01192; EC 3.2.1.25]
